# Manes.17G089900 targets (part 2 of 5)

Organism: Manihot esculenta
Source: PlantRegMap
Method: promoter scan with the factor's binding motif, no further support

Genes with the motif in their promoter, continued:
Manes.15G145600, Manes.06G163300, Manes.15G120300, Manes.02G060600, Manes.12G057300, Manes.02G183900, Manes.02G196200, Manes.15G094200, Manes.11G146400, Manes.10G116000, Manes.02G017200, Manes.S049300, Manes.02G047300, Manes.S045400, Manes.18G012700, Manes.03G047800, Manes.07G063200, Manes.06G024400, Manes.10G141200, Manes.17G077900, Manes.13G014800, Manes.15G023600, Manes.02G061100, Manes.15G052900, Manes.02G047900,
Manes.05G000900, Manes.17G075600, Manes.06G062000, Manes.14G031800, Manes.09G102100, Manes.09G035600, Manes.12G000600, Manes.14G050600, Manes.02G040300, Manes.15G070000, Manes.03G145600, Manes.14G156600, Manes.02G187500, Manes.13G105300, Manes.06G169100, Manes.07G054700, Manes.13G022200, Manes.02G059900, Manes.12G040400, Manes.08G163700, Manes.05G163300, Manes.02G157800, Manes.09G083500, Manes.07G029100, Manes.08G162900,
Manes.18G043300, Manes.S044600, Manes.01G125400, Manes.11G131600, Manes.02G183400, Manes.04G160500, Manes.10G063600, Manes.14G151400, Manes.12G041900, Manes.07G119700, Manes.01G215000, Manes.07G141100, Manes.06G003900, Manes.06G003700, Manes.18G003100, Manes.15G158300, Manes.16G052900, Manes.12G052200, Manes.01G227800, Manes.10G003600, Manes.07G020200, Manes.01G017400, Manes.17G058800, Manes.16G110900, Manes.04G134300,
Manes.08G159000, Manes.14G096900, Manes.05G138600, Manes.01G143400, Manes.07G005100, Manes.17G108400, Manes.01G160400, Manes.06G118400, Manes.01G034300, Manes.07G066200, Manes.09G061800, Manes.14G067200, Manes.02G008900, Manes.01G034600, Manes.05G175100, Manes.04G065400, Manes.10G044500, Manes.01G247200, Manes.14G154200, Manes.07G080500, Manes.15G165100, Manes.14G057500, Manes.01G172800, Manes.09G092900, Manes.10G121000,
Manes.15G013300, Manes.15G171000, Manes.18G043700, Manes.08G135900, Manes.02G173000, Manes.18G011600, Manes.02G107800, Manes.04G059400, Manes.14G001000, Manes.06G107000, Manes.03G019600, Manes.01G253400, Manes.02G019100, Manes.11G094400, Manes.01G019300, Manes.09G060700, Manes.12G015000, Manes.07G013300, Manes.02G216700, Manes.08G162700, Manes.05G041300, Manes.15G135500, Manes.03G172500, Manes.16G070500, Manes.09G123900,
Manes.01G120600, Manes.17G061500, Manes.09G186500, Manes.S067400, Manes.12G138200, Manes.14G003600, Manes.14G092900, Manes.02G025100, Manes.05G010400, Manes.12G154100, Manes.06G070200, Manes.15G050700, Manes.10G005000, Manes.17G013600, Manes.12G089400, Manes.13G033900, Manes.15G048800, Manes.12G033200, Manes.03G134600, Manes.09G143100, Manes.08G078300, Manes.09G183000, Manes.04G114900, Manes.12G144500, Manes.S067900,
Manes.05G060000, Manes.08G011800, Manes.15G193000, Manes.10G115800, Manes.13G084900, Manes.02G186800, Manes.10G093800, Manes.14G081400, Manes.18G048600, Manes.02G071000, Manes.09G090600, Manes.12G144600, Manes.08G016400, Manes.03G030800, Manes.02G101300, Manes.15G076100, Manes.13G070600, Manes.11G142200, Manes.16G102800, Manes.16G123500, Manes.17G065800, Manes.14G072900, Manes.13G111900, Manes.11G073500, Manes.08G152000,
Manes.S048400, Manes.12G099800, Manes.09G040800, Manes.08G173700, Manes.09G124500, Manes.01G003800, Manes.06G060500, Manes.06G118800, Manes.17G033800, Manes.06G031000, Manes.11G105300, Manes.08G017000, Manes.03G061600, Manes.13G013600, Manes.06G174000, Manes.14G001600, Manes.15G023300, Manes.18G041300, Manes.05G027200, Manes.03G166100, Manes.15G124000, Manes.08G127600, Manes.04G047800, Manes.12G146000, Manes.05G059200,
Manes.11G163500, Manes.02G212100, Manes.S000400, Manes.16G073900, Manes.15G017500, Manes.03G051400, Manes.05G100200, Manes.03G050500, Manes.14G066700, Manes.05G133100, Manes.12G032200, Manes.01G176200, Manes.11G005700, Manes.12G142100, Manes.12G158800, Manes.11G015000, Manes.17G056500, Manes.15G063900, Manes.11G101600, Manes.S054800, Manes.04G065200, Manes.04G125200, Manes.12G081200, Manes.01G245800, Manes.08G095500,
Manes.03G054700, Manes.06G114200, Manes.07G123800, Manes.13G053900, Manes.17G083000, Manes.07G026100, Manes.12G085000, Manes.07G011400, Manes.10G054300, Manes.01G107300, Manes.02G017500, Manes.14G003000, Manes.12G067900, Manes.01G235700, Manes.06G174300, Manes.18G068500, Manes.09G167900, Manes.15G016500, Manes.12G135700, Manes.16G009100, Manes.18G027100, Manes.07G023100, Manes.16G015700, Manes.02G160700, Manes.09G026900,
Manes.16G010300, Manes.04G026500, Manes.05G052500, Manes.08G113700, Manes.01G121600, Manes.11G014400, Manes.15G122600, Manes.14G024200, Manes.15G175600, Manes.16G094500, Manes.09G127600, Manes.01G108400, Manes.18G053000, Manes.09G182400, Manes.06G067600, Manes.05G093400, Manes.03G111600, Manes.08G063100, Manes.03G077700, Manes.08G148300, Manes.06G066900, Manes.09G109800, Manes.05G183400, Manes.02G094400, Manes.18G059600,
Manes.15G168300, Manes.16G007500, Manes.11G048100, Manes.03G025400, Manes.02G140400, Manes.15G005900, Manes.17G056700, Manes.09G053200, Manes.02G165500, Manes.02G172000, Manes.04G117000, Manes.09G016800, Manes.01G135900, Manes.11G013400, Manes.12G059000, Manes.04G152200, Manes.16G097900, Manes.15G136000, Manes.01G175800, Manes.04G084700, Manes.01G214300, Manes.11G122600, Manes.05G081700, Manes.10G017900, Manes.15G001300,
Manes.S020000, Manes.15G128900, Manes.06G136600, Manes.06G002200, Manes.14G158600, Manes.11G045200, Manes.02G148800, Manes.14G169400, Manes.01G150900, Manes.07G097200, Manes.06G088800, Manes.03G112000, Manes.09G072700, Manes.07G117300, Manes.02G183700, Manes.07G077800, Manes.01G150500, Manes.02G196100, Manes.11G118200, Manes.08G080700, Manes.13G019500, Manes.06G147900, Manes.01G082900, Manes.06G004200, Manes.01G201200,
Manes.15G049400, Manes.17G075200, Manes.01G045400, Manes.05G179100, Manes.11G054900, Manes.13G145200, Manes.09G009300, Manes.17G122200, Manes.05G131100, Manes.03G083600, Manes.04G016000, Manes.07G116500, Manes.08G074300, Manes.09G168200, Manes.04G165600, Manes.07G073600, Manes.02G091900, Manes.13G084600, Manes.03G162300, Manes.09G129900, Manes.14G077900, Manes.01G042600, Manes.06G048700, Manes.04G116300, Manes.09G007100,
Manes.15G035700, Manes.08G077700, Manes.10G135000, Manes.17G096000, Manes.03G173100, Manes.14G009100, Manes.15G089600, Manes.04G123300, Manes.06G049200, Manes.09G122600, Manes.10G125700, Manes.12G028000, Manes.05G089400, Manes.10G145800, Manes.07G069500, Manes.08G089000, Manes.S003700, Manes.15G091900, Manes.02G115200, Manes.10G093400, Manes.09G072900, Manes.16G129800, Manes.04G155500, Manes.18G102900, Manes.09G005700,
Manes.01G061100, Manes.02G202500, Manes.02G082300, Manes.06G030500, Manes.18G112700, Manes.06G075900, Manes.16G032400, Manes.07G005200, Manes.09G095200, Manes.12G157300, Manes.05G107100, Manes.10G110700, Manes.16G122800, Manes.02G182800, Manes.04G115100, Manes.16G059100, Manes.06G003800, Manes.S027900, Manes.S069700, Manes.S006300, Manes.09G187500, Manes.S096000, Manes.10G077300, Manes.09G126800, Manes.07G057600,
Manes.04G034500, Manes.09G039500, Manes.17G105300, Manes.14G098800, Manes.S098200, Manes.17G015400, Manes.05G152700, Manes.16G079900, Manes.08G062500, Manes.10G121400, Manes.12G082400, Manes.14G135500, Manes.11G019200, Manes.07G017900, Manes.11G115900, Manes.18G012100, Manes.05G088700, Manes.03G079700, Manes.18G006200, Manes.S035600, Manes.07G093600, Manes.16G081600, Manes.05G011400, Manes.05G113800, Manes.S066200,
Manes.15G118500, Manes.02G031600, Manes.09G010400, Manes.01G010100, Manes.11G115500, Manes.03G206300, Manes.08G042500, Manes.05G075400, Manes.02G180600, Manes.12G149900, Manes.09G124000, Manes.02G042100, Manes.09G006800, Manes.11G071600, Manes.02G128200, Manes.06G106200, Manes.13G050300, Manes.15G176700, Manes.05G152300, Manes.14G053000, Manes.16G048300, Manes.11G100100, Manes.14G007700, Manes.03G192400, Manes.08G106200,
Manes.13G119600, Manes.11G018800, Manes.15G082500, Manes.02G013900, Manes.01G109100, Manes.06G093300, Manes.05G097800, Manes.05G029800, Manes.08G050600, Manes.04G070200, Manes.09G057300, Manes.13G007100, Manes.14G050900, Manes.17G094600, Manes.11G064400, Manes.03G205200, Manes.13G060300, Manes.14G097600, Manes.14G068900, Manes.17G017900, Manes.05G034500, Manes.18G013000, Manes.S066100, Manes.17G043000, Manes.17G045900,
Manes.04G133500, Manes.12G044600, Manes.09G156700, Manes.02G018800, Manes.11G149000, Manes.06G002700, Manes.12G016100, Manes.12G137500, Manes.02G132300, Manes.02G088800, Manes.16G037800, Manes.03G167400, Manes.09G122200, Manes.07G006400, Manes.02G006900, Manes.01G131100, Manes.14G051800, Manes.17G047100, Manes.13G028300, Manes.07G104100, Manes.06G057800, Manes.08G158100, Manes.03G183900, Manes.01G033000, Manes.03G113100,
Manes.02G218200, Manes.02G139800, Manes.15G053600, Manes.10G112900, Manes.10G107300, Manes.15G066100, Manes.10G099000, Manes.03G030500, Manes.02G081700, Manes.05G066700, Manes.12G005000, Manes.13G152600, Manes.11G069400, Manes.15G107100, Manes.12G007900, Manes.15G044500, Manes.06G162900, Manes.07G036400, Manes.05G157800, Manes.03G022500, Manes.01G241100, Manes.14G121600, Manes.06G026300, Manes.02G207700, Manes.05G133700,
Manes.08G103600, Manes.08G170900, Manes.08G000100, Manes.18G098400, Manes.13G099000, Manes.02G028300, Manes.03G008600, Manes.06G121800, Manes.18G076400, Manes.18G125700, Manes.13G049000, Manes.S007700, Manes.13G063500, Manes.15G128500, Manes.10G151200, Manes.11G121800, Manes.14G039200, Manes.02G169900, Manes.04G120600, Manes.04G148300, Manes.17G019000, Manes.06G109200, Manes.09G012500, Manes.17G036400, Manes.08G109500,
Manes.16G112500, Manes.05G073400, Manes.14G089000, Manes.06G052700, Manes.16G103300, Manes.03G153000, Manes.06G036700, Manes.04G102500, Manes.13G119200, Manes.03G081500, Manes.03G161800, Manes.13G047000, Manes.05G185500, Manes.11G109500, Manes.02G088400, Manes.13G145100, Manes.03G173500, Manes.06G051100, Manes.16G064600, Manes.08G047800, Manes.13G120200, Manes.02G136000, Manes.02G144600, Manes.05G053000, Manes.06G164200,
Manes.04G089200, Manes.02G190100, Manes.12G040100, Manes.15G062000, Manes.05G108700, Manes.05G070500, Manes.15G052000, Manes.01G132400, Manes.18G079000, Manes.01G132200, Manes.04G005100, Manes.12G144800, Manes.08G135100, Manes.01G259400, Manes.07G111200, Manes.12G116100, Manes.01G223500, Manes.16G060600, Manes.18G119700, Manes.05G190100, Manes.06G075200, Manes.07G143700, Manes.14G127300, Manes.01G091100, Manes.08G039800,
Manes.11G082000, Manes.S044800, Manes.01G169900, Manes.16G101700, Manes.15G115900, Manes.14G025700, Manes.S107800, Manes.08G023000, Manes.12G129000, Manes.12G083800, Manes.03G034200, Manes.02G093400, Manes.01G246000, Manes.13G050800, Manes.06G081200, Manes.05G026200, Manes.06G043600, Manes.07G087800, Manes.17G061300, Manes.15G056000, Manes.14G107500, Manes.15G102000, Manes.09G136300, Manes.04G039800, Manes.12G123400,
Manes.02G073000, Manes.02G099500, Manes.07G075000, Manes.13G044000, Manes.11G110700, Manes.02G189700, Manes.13G113000, Manes.07G019200, Manes.14G075900, Manes.S068000, Manes.06G113200, Manes.14G084100, Manes.10G005700, Manes.08G092700, Manes.06G029800, Manes.13G124300, Manes.11G034000, Manes.06G162000, Manes.07G014000, Manes.07G133100, Manes.10G070400, Manes.02G008400, Manes.14G023100, Manes.03G096000, Manes.08G004700,
Manes.18G109800, Manes.S085700, Manes.09G178800, Manes.13G112300, Manes.11G129200, Manes.14G095100, Manes.01G186100, Manes.11G071200, Manes.14G105500, Manes.S079200, Manes.08G132700, Manes.14G128900, Manes.09G185300, Manes.07G132100, Manes.13G130500, Manes.06G057600, Manes.03G028300, Manes.05G088800, Manes.09G101500, Manes.04G007700, Manes.11G135900, Manes.02G095800, Manes.01G054100, Manes.12G021100, Manes.09G179400,
Manes.02G095100, Manes.09G185600, Manes.01G227900, Manes.10G065000, Manes.03G180600, Manes.16G040600, Manes.09G053900, Manes.18G109400, Manes.13G001200, Manes.07G041400, Manes.07G089500, Manes.14G145100, Manes.05G129500, Manes.10G071600, Manes.06G072700, Manes.01G153300, Manes.18G024100, Manes.03G116300, Manes.02G075900, Manes.17G070100, Manes.01G258600, Manes.06G064000, Manes.08G087100, Manes.05G091500, Manes.14G130500,
Manes.13G043500, Manes.07G109300, Manes.15G166000, Manes.13G027300, Manes.01G186800, Manes.10G043400, Manes.05G142800, Manes.05G179800, Manes.05G057100, Manes.17G079400, Manes.16G088800, Manes.S003100, Manes.05G012100, Manes.01G200200, Manes.05G171000, Manes.01G164500, Manes.14G120200, Manes.11G128500, Manes.18G117800, Manes.05G025400, Manes.01G115800, Manes.08G092300, Manes.12G121000, Manes.12G142800, Manes.03G127400,
Manes.11G059600, Manes.02G159700, Manes.03G095000, Manes.04G069000, Manes.06G133900, Manes.03G008700, Manes.02G077000, Manes.01G223700, Manes.S055500, Manes.01G096500, Manes.12G037900, Manes.14G021000, Manes.09G015400, Manes.09G175200, Manes.01G118200, Manes.06G048000, Manes.04G040500, Manes.06G089300, Manes.14G015200, Manes.06G173600, Manes.11G031200, Manes.10G054000, Manes.06G150800, Manes.14G087100, Manes.07G122200,
Manes.11G093000, Manes.09G179600, Manes.16G090000, Manes.11G104600, Manes.01G186700, Manes.08G115800, Manes.05G149800, Manes.05G137100, Manes.02G175000, Manes.07G015900, Manes.04G106300, Manes.15G017900, Manes.06G064500, Manes.14G116400, Manes.10G103100, Manes.02G151100, Manes.18G081700, Manes.13G041600, Manes.17G039700, Manes.17G123200, Manes.08G061900, Manes.14G074100, Manes.14G003900, Manes.08G107800, Manes.05G075200,
Manes.04G053800, Manes.08G003100, Manes.01G092900, Manes.15G109000, Manes.14G005600, Manes.03G019100, Manes.02G130700, Manes.16G121600, Manes.13G085700, Manes.09G114500, Manes.10G115300, Manes.01G200000, Manes.14G145600, Manes.08G015000, Manes.01G239400, Manes.01G128400, Manes.11G142100, Manes.06G001700, Manes.01G155800, Manes.06G051900, Manes.03G186200, Manes.01G207700, Manes.17G089400, Manes.02G100100, Manes.14G069700,
Manes.01G188200, Manes.17G089600, Manes.06G018000, Manes.09G115900, Manes.06G168500, Manes.17G025400, Manes.09G081700, Manes.01G056200, Manes.17G069200, Manes.18G144400, Manes.06G030400, Manes.15G135900, Manes.06G068300, Manes.09G175800, Manes.05G136400, Manes.10G097300, Manes.04G141800, Manes.08G018800, Manes.16G134600, Manes.16G029900, Manes.14G111900, Manes.08G174300, Manes.07G007200, Manes.03G052400, Manes.01G236800,
Manes.08G169600, Manes.15G108700, Manes.13G123500, Manes.12G093800, Manes.16G010100, Manes.01G085200, Manes.15G051100, Manes.08G027900, Manes.11G146500, Manes.11G099600, Manes.S068400, Manes.06G170900, Manes.11G074600, Manes.13G008000, Manes.09G005300, Manes.12G071000, Manes.08G085900, Manes.18G110600, Manes.06G016000, Manes.15G050600, Manes.18G094300, Manes.03G085900, Manes.08G030800, Manes.12G060600, Manes.06G016700,
Manes.18G098500, Manes.08G023300, Manes.06G038200, Manes.04G026900, Manes.07G086500, Manes.02G050000, Manes.02G117400, Manes.13G076400, Manes.03G034500, Manes.08G018100, Manes.03G113800, Manes.11G123200, Manes.14G135800, Manes.07G009800, Manes.14G000700, Manes.04G008100, Manes.11G065000, Manes.18G068100, Manes.07G028300, Manes.16G090200, Manes.08G133700, Manes.15G164900, Manes.02G223700, Manes.18G102200, Manes.01G128300,
Manes.10G120900, Manes.13G033600, Manes.18G005900, Manes.10G084300, Manes.14G158400, Manes.01G211400, Manes.12G133400, Manes.17G038600, Manes.01G153900, Manes.15G020600, Manes.13G138700, Manes.08G070000, Manes.06G141400, Manes.18G145400, Manes.03G028600, Manes.15G110700, Manes.16G094600, Manes.18G056700, Manes.04G137700, Manes.01G247100, Manes.16G122100, Manes.S101200, Manes.01G197400, Manes.17G093500, Manes.03G131800,
Manes.03G028900, Manes.08G163400, Manes.06G039500, Manes.02G222200, Manes.12G081500, Manes.06G053300, Manes.07G135200, Manes.06G024600, Manes.11G148600, Manes.10G103600, Manes.04G044000, Manes.02G199100, Manes.10G002800, Manes.01G123900, Manes.10G122800, Manes.02G207800, Manes.05G060300, Manes.12G105500, Manes.14G015800, Manes.16G019000, Manes.16G094300, Manes.01G028600, Manes.06G121400, Manes.09G140100, Manes.09G174600,
Manes.08G147500, Manes.09G111000, Manes.03G190800, Manes.08G164700, Manes.09G075400, Manes.05G090300, Manes.12G106600, Manes.09G077200, Manes.08G133800, Manes.16G135300, Manes.09G174500, Manes.15G031800, Manes.S015400, Manes.08G031300, Manes.08G144500, Manes.17G061900, Manes.06G133300, Manes.09G026100, Manes.06G015000, Manes.05G001300, Manes.07G108500, Manes.10G012400, Manes.06G168200, Manes.07G089900, Manes.12G155900,
Manes.09G023400, Manes.14G109800, Manes.S053000, Manes.12G057100, Manes.18G050000, Manes.06G125800, Manes.15G124100, Manes.13G124100, Manes.11G048800, Manes.03G077500, Manes.14G126500, Manes.09G000700, Manes.06G083200, Manes.18G023500, Manes.13G020400, Manes.09G154300, Manes.03G193700, Manes.11G107000, Manes.14G070200, Manes.16G004700, Manes.01G014600, Manes.03G156700, Manes.05G204700, Manes.01G072800, Manes.14G164200,
Manes.05G120900, Manes.07G106100, Manes.12G021000, Manes.02G060500, Manes.15G094900, Manes.01G173500, Manes.03G146600, Manes.02G137100, Manes.05G130200, Manes.17G087000, Manes.01G141500, Manes.18G019200, Manes.06G158100, Manes.11G160600, Manes.09G000400, Manes.12G154600, Manes.18G118900, Manes.05G107200, Manes.02G223400, Manes.06G066400, Manes.15G104300, Manes.01G081100, Manes.09G124900, Manes.09G009900, Manes.07G079000,
Manes.07G066000, Manes.18G052500, Manes.03G190200, Manes.08G128200, Manes.18G055400, Manes.08G049800, Manes.09G010900, Manes.09G173900, Manes.01G009200, Manes.01G002600, Manes.11G026000, Manes.12G054000, Manes.18G063400, Manes.S088400, Manes.12G070700, Manes.05G067200, Manes.S034500, Manes.13G127000, Manes.06G087100, Manes.02G223800, Manes.01G092700, Manes.12G147500, Manes.12G009500, Manes.14G162700, Manes.06G035600,
Manes.S107600, Manes.01G151900, Manes.12G039600, Manes.18G077900, Manes.S017300, Manes.14G059100, Manes.08G151500, Manes.05G116000, Manes.15G055700, Manes.17G005300, Manes.S032300, Manes.13G039100, Manes.12G152600, Manes.03G024900, Manes.S058500, Manes.02G162200, Manes.S101400, Manes.09G056600, Manes.04G070300, Manes.04G133800, Manes.04G010700, Manes.11G042100, Manes.12G137200, Manes.01G266700, Manes.04G111700,
Manes.05G184200, Manes.15G109200, Manes.10G038400, Manes.04G105000, Manes.09G014800, Manes.01G198700, Manes.05G198800, Manes.16G008200, Manes.15G073600, Manes.18G089300, Manes.05G118100, Manes.03G116400, Manes.S002500, Manes.14G052900, Manes.01G164400, Manes.13G128300, Manes.11G081400, Manes.18G103500, Manes.12G131200, Manes.03G211200, Manes.11G147200, Manes.09G109400, Manes.09G078500, Manes.11G095400, Manes.07G003800,
Manes.01G000300, Manes.01G022900, Manes.11G091600, Manes.16G089800, Manes.08G090300, Manes.05G197900, Manes.01G031700, Manes.07G124300, Manes.12G069800, Manes.02G220200, Manes.15G041300, Manes.S005300, Manes.07G102200, Manes.16G104900, Manes.04G161200, Manes.16G135600, Manes.02G051000, Manes.02G151200, Manes.03G139700, Manes.18G063600, Manes.07G055800, Manes.15G126100, Manes.17G063100, Manes.04G104400, Manes.18G087300,
Manes.06G088900, Manes.11G084600, Manes.10G013100, Manes.02G055300, Manes.13G120900, Manes.15G084800, Manes.01G120500, Manes.09G029900, Manes.13G096700, Manes.10G116400, Manes.05G140300, Manes.01G217000, Manes.13G118000, Manes.14G035300, Manes.09G052500, Manes.08G125200, Manes.02G189900, Manes.02G049700, Manes.13G136600, Manes.13G034400, Manes.13G026200, Manes.06G072600, Manes.01G152900, Manes.15G021300, Manes.10G142900,
Manes.14G048400, Manes.08G051300, Manes.16G098500, Manes.06G066300, Manes.01G017200, Manes.12G080900, Manes.09G021700, Manes.13G112600, Manes.14G088200, Manes.03G207500, Manes.12G067700, Manes.12G030100, Manes.04G135600, Manes.17G118300, Manes.18G086800, Manes.18G124600, Manes.13G110100, Manes.03G023100, Manes.05G126800, Manes.13G013300, Manes.18G046400, Manes.13G044800, Manes.02G137500, Manes.09G064100, Manes.01G224600,
Manes.08G125100, Manes.16G137700, Manes.03G140500, Manes.02G000200, Manes.05G137000, Manes.13G119700, Manes.17G070600, Manes.15G172900, Manes.15G185400, Manes.01G090000, Manes.14G057300, Manes.13G001300, Manes.15G112400, Manes.16G129900, Manes.15G184600, Manes.15G029700, Manes.12G017200, Manes.10G117200, Manes.18G146400, Manes.13G059100, Manes.12G019400, Manes.14G145500, Manes.01G018100, Manes.03G075600, Manes.03G017500,
Manes.10G040200, Manes.08G065000, Manes.14G016700, Manes.02G161300, Manes.10G118400, Manes.16G071200, Manes.13G039400, Manes.02G225000, Manes.12G062100, Manes.02G148500, Manes.11G006100, Manes.13G133900, Manes.07G091800, Manes.15G087800, Manes.17G100700, Manes.06G153600, Manes.02G212400, Manes.06G152400, Manes.12G013100, Manes.02G195900, Manes.15G092900, Manes.S106700, Manes.03G028400, Manes.03G187200, Manes.15G111300,
Manes.18G103700, Manes.02G199300, Manes.06G002400, Manes.14G116200, Manes.17G123700, Manes.09G176800, Manes.15G114800, Manes.10G074600, Manes.09G021500, Manes.12G140500, Manes.16G069000, Manes.S010700, Manes.12G116000, Manes.13G105500, Manes.01G031600, Manes.S077000, Manes.08G047400, Manes.05G134900, Manes.01G006800, Manes.08G006700, Manes.18G081400, Manes.13G118400, Manes.05G194400, Manes.14G133800, Manes.08G043900,
Manes.07G137000, Manes.17G026700, Manes.04G160100, Manes.08G091400, Manes.02G180800, Manes.09G030700, Manes.08G016100, Manes.08G167800, Manes.07G118100, Manes.05G160700, Manes.04G154400, Manes.10G012800, Manes.01G036900, Manes.05G122200, Manes.16G124000, Manes.11G043100, Manes.01G198900, Manes.05G023100, Manes.12G056000, Manes.06G056400, Manes.01G043800, Manes.09G156000, Manes.17G119300, Manes.07G061900, Manes.05G160900,
Manes.13G016600, Manes.11G144500, Manes.03G121600, Manes.02G114200, Manes.18G028200, Manes.08G052800, Manes.18G015000, Manes.03G039000, Manes.01G136300, Manes.S016700, Manes.18G125600, Manes.14G057400, Manes.16G047300, Manes.04G014700, Manes.11G035100, Manes.12G006700, Manes.08G065300, Manes.03G001400, Manes.05G135200, Manes.15G105800, Manes.01G257600, Manes.09G091800, Manes.08G058400, Manes.05G039900, Manes.16G114600,
Manes.14G131300, Manes.04G004700, Manes.07G021300, Manes.03G169500, Manes.18G095800, Manes.07G110100, Manes.13G034500, Manes.04G056600, Manes.04G073800, Manes.09G164200, Manes.05G140400, Manes.16G118300, Manes.06G163700, Manes.13G073700, Manes.10G152900, Manes.12G049300, Manes.01G121700, Manes.16G085700, Manes.08G093400, Manes.11G077300, Manes.18G136600, Manes.18G005100, Manes.18G024300, Manes.13G007600, Manes.10G133000,
Manes.05G191300, Manes.11G059100, Manes.04G149800, Manes.09G185500, Manes.09G030600, Manes.S098500, Manes.06G026200, Manes.09G012200, Manes.01G146100, Manes.11G123300, Manes.02G224300, Manes.15G079600, Manes.04G058300, Manes.03G111000, Manes.18G079400, Manes.10G140600, Manes.13G125500, Manes.04G026300, Manes.15G111100, Manes.04G061800, Manes.15G013400, Manes.09G158100, Manes.18G001800, Manes.04G149300, Manes.18G063800,
Manes.17G032400, Manes.07G095300, Manes.S080800, Manes.03G205300, Manes.18G054900, Manes.01G207300, Manes.13G150000, Manes.06G091200, Manes.12G033800, Manes.15G177800, Manes.09G012000, Manes.09G042300, Manes.16G004000, Manes.07G048000, Manes.08G079200, Manes.16G055400, Manes.18G084900, Manes.07G078300, Manes.17G103200, Manes.12G009600, Manes.07G059000, Manes.16G115200, Manes.06G163000, Manes.13G123300, Manes.12G068300,
Manes.18G099200, Manes.09G035400, Manes.14G144900, Manes.18G028300, Manes.02G053500, Manes.07G132900, Manes.13G149100, Manes.18G073400, Manes.11G157100, Manes.17G110500, Manes.01G248800, Manes.05G202600, Manes.05G059000, Manes.14G102800, Manes.12G124300, Manes.02G181800, Manes.02G118000, Manes.09G095300, Manes.04G004800, Manes.04G021200, Manes.15G112800, Manes.04G094500, Manes.13G115800, Manes.05G124600, Manes.12G017900,
Manes.10G009200, Manes.01G238900, Manes.06G100100, Manes.03G119700, Manes.05G180500, Manes.01G053600, Manes.04G014300, Manes.S013200, Manes.01G035000, Manes.14G122900, Manes.03G037100, Manes.11G101400, Manes.11G101200, Manes.03G194400, Manes.18G088400, Manes.14G139400, Manes.09G136700, Manes.17G080400, Manes.06G044900, Manes.04G007400, Manes.16G109900, Manes.17G123100, Manes.04G024100, Manes.01G103900, Manes.10G049300,
Manes.10G073800, Manes.02G037900, Manes.01G268200, Manes.07G076500, Manes.14G099000, Manes.05G080200, Manes.07G026600, Manes.11G022000, Manes.07G024500, Manes.02G087400, Manes.11G026400, Manes.06G098900, Manes.07G053200, Manes.07G001500, Manes.13G060800, Manes.17G006400, Manes.13G105600, Manes.01G118600, Manes.07G113800, Manes.09G162400, Manes.06G129600, Manes.05G188100, Manes.03G109900, Manes.13G047300, Manes.09G119300,
Manes.15G029000, Manes.14G130900, Manes.05G107900, Manes.12G073900, Manes.10G027700, Manes.13G075200, Manes.01G219000, Manes.03G107500, Manes.03G188600, Manes.05G071500, Manes.09G105100, Manes.05G086500, Manes.15G123900, Manes.15G007500, Manes.14G032700, Manes.05G094400, Manes.15G079800, Manes.01G139600, Manes.07G050000, Manes.17G105400, Manes.09G102300, Manes.03G065500, Manes.04G068700, Manes.10G122400, Manes.11G162000,
Manes.01G242400, Manes.09G080400, Manes.09G069600, Manes.13G054100, Manes.08G052600, Manes.02G162100, Manes.02G000600, Manes.09G099500, Manes.08G051900, Manes.18G145800, Manes.01G025600, Manes.13G059000, Manes.06G091100, Manes.06G058600, Manes.09G043400, Manes.S055100, Manes.06G001500, Manes.14G136800, Manes.13G151300, Manes.09G036600, Manes.09G085600, Manes.03G061300, Manes.07G011800, Manes.08G117600, Manes.12G022200,
Manes.09G125200, Manes.10G146200, Manes.01G273500, Manes.02G034800, Manes.03G155600, Manes.03G088100, Manes.07G116000, Manes.08G013800, Manes.14G001100, Manes.09G042700, Manes.12G038000, Manes.06G178700, Manes.17G118900, Manes.04G150800, Manes.01G243200, Manes.S107700, Manes.06G152900, Manes.12G029600, Manes.02G176400, Manes.18G080600, Manes.15G133600, Manes.14G085000, Manes.03G052300, Manes.18G098600, Manes.01G112400,
Manes.02G119200, Manes.14G076900, Manes.08G060400, Manes.09G149700, Manes.10G113400, Manes.14G046100, Manes.08G101300, Manes.08G002000, Manes.08G151000, Manes.11G154100, Manes.13G101900, Manes.11G125100, Manes.02G066100, Manes.02G141600, Manes.17G000600, Manes.08G095700, Manes.01G081400, Manes.12G049400, Manes.15G100300, Manes.08G020700, Manes.17G081600, Manes.11G162500, Manes.17G109700, Manes.10G014500, Manes.10G140200,
Manes.01G116600, Manes.08G089200, Manes.14G124000, Manes.03G072600, Manes.06G127400, Manes.08G057000, Manes.07G064300, Manes.13G150200, Manes.11G100700, Manes.12G009700, Manes.16G022100, Manes.16G002300, Manes.01G026800, Manes.12G010100, Manes.04G075600, Manes.18G050700, Manes.06G132500, Manes.03G087300, Manes.05G097100, Manes.05G092200, Manes.10G124600, Manes.13G018900, Manes.03G135100, Manes.07G118400, Manes.03G168000,
Manes.18G064700, Manes.04G027700, Manes.06G038500, Manes.15G118300, Manes.03G037400, Manes.02G158600, Manes.18G142300, Manes.18G006100, Manes.17G035400, Manes.07G069600, Manes.07G049700, Manes.05G153700, Manes.11G048500, Manes.06G025100, Manes.01G237100, Manes.01G231500, Manes.04G114100, Manes.07G046900, Manes.17G019300, Manes.06G020700, Manes.09G163600, Manes.14G125600, Manes.07G140800, Manes.S043200, Manes.05G107300
